Sulfur relay system - Blastococcus sp. PRF04-17
KEGG pathway blap04122
Organism: Blastococcus sp. PRF04-17 (Prokaryotes > Bacteria > Actinomycetota > Blastococcus)
Derived from the reference map by orthology, which does not show that the pathway is active here.
Class: Genetic Information Processing > Folding, sorting and degradation

Interactions and regulation (reference wiring, genes placed by orthology):
Key: -> activation, -| inhibition, => induced expression, =| repressed expression, --- binding, -+- dissociation, ..> indirect effect, -/- lost interaction, ... state change.
MVA48_21325 [iscS] -> MVA48_01750 [TST]/MVA48_01755 [TST]/MVA48_18355 [TST]
MVA48_09185 [moaD]/MVA48_09495 [moaD]/MVA48_16995 [moaD] --- moeZ
MVA48_09185 [moaD]/MVA48_09495 [moaD]/MVA48_16995 [moaD] -> MVA48_16975 [MOCS2B]
MVA48_21325 [iscS] -> moeZ

Genes:
MVA48_21325: cysteine desulfurase [K04487; EC 2.8.1.7]
MVA48_01750: hypothetical protein [K01011; EC 2.8.1.1, 2.8.1.2]
MVA48_01755: hypothetical protein [K01011; EC 2.8.1.1, 2.8.1.2]
MVA48_18355: sulfurtransferase [K01011; EC 2.8.1.1, 2.8.1.2]
mnmA (MVA48_21330): tRNA 2-thiouridine(34) synthase MnmA [K00566; EC 2.8.1.13]
MVA48_16975: molybdenum cofactor biosynthesis protein MoaE [K03635; EC 2.8.1.12]
moaA (MVA48_17000): GTP 3',8-cyclase MoaA [K03639; EC 4.1.99.22]
MVA48_09185: MoaD/ThiS family protein [K03636]
MVA48_09495: MoaD/ThiS family protein [K03636]
MVA48_16995: MoaD/ThiS family protein [K03636]
moeZ (MVA48_20455): adenylyltransferase/sulfurtransferase MoeZ [K21147; EC 2.7.7.80, 2.7.7.-, 2.8.1.11, 2.8.1.-]
moaC (MVA48_19280): cyclic pyranopterin monophosphate synthase MoaC [K03637; EC 4.6.1.17]
MVA48_09490: cysteine synthase [K21148; EC 2.5.1.113]
MVA48_09500: M67 family metallopeptidase [K21140; EC 3.13.1.6]
